A KEGG organism pathway
Organism: Pirellulimonas nuda (Prokaryotes > Bacteria > Planctomycetota > Pirellulimonas)
The steps and any description are KEGG's general ones. This genome's genes are matched to them by orthology.

## Genes
rng (Pla175_06200): Ribonuclease G [K08300; EC 3.1.26.12]
eno (Pla175_14640): Enolase [K01689; EC 4.2.1.11]
pnp (Pla175_14470): Polyribonucleotide nucleotidyltransferase [K00962; EC 2.7.7.8]
rhlE_1 (Pla175_41510): ATP-dependent RNA helicase RhlE [K11927; EC 5.6.2.7]
rnr (Pla175_08540): Ribonuclease R [K12573; EC 3.1.13.1]
cshA (Pla175_02750): DEAD-box ATP-dependent RNA helicase CshA [K05592; EC 5.6.2.7]
recQ_2 (Pla175_50800): ATP-dependent DNA helicase RecQ [K03654; EC 5.6.2.4]
Pla175_19620: hypothetical protein [K03628]
Pla175_20180: hypothetical protein [K03628]
rny (Pla175_06950): Ribonuclease Y [K18682; EC 3.1.-.-]
pfp (Pla175_41110): Pyrophosphate--fructose 6-phosphate 1-phosphotransferase [K00850; EC 2.7.1.11]
dnaK_1 (Pla175_18560): Chaperone protein DnaK [K04043]
dnaK_2 (Pla175_40820): Chaperone protein DnaK [K04043]
groL_1 (Pla175_09850): 60 kDa chaperonin [K04077; EC 5.6.1.7]
groL (Pla175_36990): 60 kDa chaperonin [K04077; EC 5.6.1.7]
groL_2 (Pla175_37010): 60 kDa chaperonin [K04077; EC 5.6.1.7]
ppk (Pla175_41770): Polyphosphate kinase [K00937; EC 2.7.4.1]
Pla175_24070: Polyphosphate kinase 2 (PPK2) [K22468; EC 2.7.4.34]

Name of this pathway: RNA degradation - Pirellulimonas nuda
KEGG pathway pnd03018
Class: Genetic Information Processing > Folding, sorting and degradation
